Biotin biosynthesis in Bacteroides oleiciplenus YIT 12058

Class: Cofactor biosynthesis. Proteins placed by automatic annotation (unreviewed entries).

Sub-pathway: biotin from 7,8-diaminononanoate
Step 1 of 2: dethiobiotin synthase (EC 6.3.3.3). Genes: bioD (HMPREF9447_04601, K9EFF3)
  (7R,8S)-7,8-diammoniononanoate + CO2 + ATP = (4R,5S)-dethiobiotin + ADP + phosphate + 3 H(+) [RHEA:15805]
  (7R,8S)-8-amino-7-(carboxyamino)nonanoate + ATP = (4R,5S)-dethiobiotin + ADP + phosphate + H(+) [RHEA:63684]
Step 2 of 2: biotin synthase (EC 2.8.1.6); adenosylmethionine--8-amino-7-oxononanoate transaminase (EC 2.6.1.62). Genes: bioB (HMPREF9447_04597, K9DXB0)
  (4R,5S)-dethiobiotin + (sulfur carrier)-SH + 2 reduced [2Fe-2S]-[ferredoxin] + 2 S-adenosyl-L-methionine = (sulfur carrier)-H + biotin + 2 5'-deoxyadenosine + 2 L-methionine + 2 oxidized [2Fe-2S]-[ferredoxin] [RHEA:22060]
  (8S)-8-amino-7-oxononanoate + S-adenosyl-L-methionine = S-adenosyl-4-methylsulfanyl-2-oxobutanoate + (7R,8S)-7,8-diammoniononanoate [RHEA:16861]

Not placed at a step:
Member: malonyl-[acyl-carrier protein] O-methyltransferase (EC 2.1.1.197). Genes: bioC (HMPREF9447_04600, K9DSK8)
  malonyl-[ACP] + S-adenosyl-L-methionine = malonyl-[ACP] methyl ester + S-adenosyl-L-homocysteine [RHEA:17105]
